Organism: Microvirga mediterraneensis. Proteins placed by automatic annotation (unreviewed entries).

Other members. Genes: H0S73_01250 (A0A838BJ94)

Pathway: UDP-alpha-D-xylose biosynthesis (nucleotide-sugar biosynthesis) in Microvirga mediterraneensis.
